GDP-L-fucose biosynthesis via de novo pathway in Alteriqipengyuania lutimaris

Class: Nucleotide-sugar biosynthesis. Proteins placed by automatic annotation (unreviewed entries).

Sub-pathway: GDP-L-fucose from GDP-alpha-D-mannose
Step 2 of 2: GDP-L-fucose synthase (EC 1.1.1.271). Genes: fcl (DL238_03415, A0A395LJA7)
  GDP-beta-L-fucose + NADP(+) = GDP-4-dehydro-alpha-D-rhamnose + NADPH + H(+) [RHEA:18885]
